Organism: Elaeis guineensis
Source: MapMan bin assignment (PLAZA 5.0)

Genes assigned to this bin (5):
p5.00_sc00109_p0045, p5.00_sc00091_p0008, p5.00_sc00653_p0003, p5.00_sc00005_p0045, p5.00_sc00037_p0113

MapMan bin: Protein modification > phosphorylation > protein tyrosine phosphatase (PTP) superfamily > atypical PTP phosphatase (PFA-DSP)
Identifier: 18.4.24.4
Parent bin: Protein modification > phosphorylation > protein tyrosine phosphatase (PTP) superfamily
